Organism: Acetatifactor muris. Proteins placed by automatic annotation (unreviewed entries).

Sub-pathway: GMP from XMP (L-Gln route)
Step 1 of 1: GMP synthase (glutamine-hydrolyzing) (EC 6.3.5.2). Genes: guaA_1 (AMURIS_01748, A0A2K4ZEY6)
  XMP + L-glutamine + ATP + H2O = GMP + L-glutamate + AMP + diphosphate + 2 H(+) [RHEA:11680]

Not placed at a step:
Other members. Genes: guaA_2 (AMURIS_03830, A0A2K4ZL12)

Pathway: GMP biosynthesis (purine metabolism) in Acetatifactor muris.
